External stimuli response > temperature > cold response
Actinidia chinensis, MapMan bin assignment (PLAZA 5.0)

Identifier: 26.4.3
Parent bin: External stimuli response > temperature
Child terms with annotated genes: External stimuli response > temperature > cold response > cold sensor (COLD1) (3); External stimuli response > temperature > cold response > cold-responsive mRNA chaperone (CSD) (9); External stimuli response > temperature > cold response > ICE-CBF cold acclimation transcriptional cascade (5)

External stimuli response > temperature > cold response > cold sensor (COLD1) (3):
Actinidia08765, Actinidia34332, Actinidia24520

External stimuli response > temperature > cold response > cold-responsive mRNA chaperone (CSD) (9):
Actinidia03493, Actinidia17437, Actinidia22969, Actinidia29446, Actinidia12360, Actinidia00609, Actinidia28707, Actinidia32240, Actinidia23684

External stimuli response > temperature > cold response > ICE-CBF cold acclimation transcriptional cascade (5):
Actinidia37726, Actinidia18311, Actinidia25529, Actinidia34076, Actinidia14518
